# Peinf101Scf00962g03023 targets

Organism: Petunia inflata
Source: PlantRegMap
Method: promoter scan with the factor's binding motif, no further support

Genes with the motif in their promoter (746):
Peinf101Scf00793g11027 Peinf101Scf01572g00007 Peinf101Scf01427g00010 Peinf101Scf00001g07014 Peinf101Scf20665g00002 Peinf101Scf00009g18012 Peinf101Scf00959g06016 Peinf101Scf00179t03001 Peinf101Scf01794g14005 Peinf101Scf03933g00006 Peinf101Scf06250g00014 Peinf101Scf00168g04018 Peinf101Scf00890g09022 Peinf101Scf01271g07034 Peinf101Scf00061g07060 Peinf101Scf02698g00011 Peinf101Scf02339g06009 Peinf101Scf06501g00013 Peinf101Scf01214g04052 Peinf101Scf00540g01012 Peinf101Scf01043g07003 Peinf101Scf00412g03008 Peinf101Ctg13097590g00003 Peinf101Scf05058g00014 Peinf101Scf00032g21015
Peinf101Scf01556g08044 Peinf101Scf00661g05059 Peinf101Scf00501g04004 Peinf101Scf01985g01011 Peinf101Scf00047g04025 Peinf101Scf02091g01015 Peinf101Scf03005g07041 Peinf101Scf00049g05029 Peinf101Scf00236g12019 Peinf101Scf02460g00008 Peinf101Scf00095g11037 Peinf101Scf13273g00003 Peinf101Scf00058g04014 Peinf101Scf00204g03009 Peinf101Scf01234g02024 Peinf101Scf03402g00016 Peinf101Scf01565g02017 Peinf101Scf02225g00005 Peinf101Scf01632g06034 Peinf101Scf01519g08003 Peinf101Scf01242g02001 Peinf101Scf03618g00005 Peinf101Scf00436g02024 Peinf101Scf02872g01028 Peinf101Scf00545g07016
Peinf101Scf01142g04029 Peinf101Scf00409g04005 Peinf101Ctg13788260g00004 Peinf101Scf00120g08017 Peinf101Scf00992g04034 Peinf101Scf00251g22002 Peinf101Scf00029g19014 Peinf101Scf00001g22028 Peinf101Scf05577g00067 Peinf101Scf00665g23017 Peinf101Scf01262g04030 Peinf101Scf03038g00017 Peinf101Scf00882g01008 Peinf101Scf00384g07035 Peinf101Scf00789g12020 Peinf101Scf03322g00003 Peinf101Scf00255t05001 Peinf101Scf00185g04017 Peinf101Scf01452g13033 Peinf101Scf00680g07021 Peinf101Scf00422g03005 Peinf101Scf01317g08012 Peinf101Scf00423g06015 Peinf101Scf00964g00001 Peinf101Scf00013g06020
Peinf101Scf00336g15008 Peinf101Scf06817t00001 Peinf101Scf00809g01022 Peinf101Scf00146g15046 Peinf101Scf02187g02012 Peinf101Scf00811g00037 Peinf101Scf01632g06035 Peinf101Scf00983t00001 Peinf101Scf00359g03005 Peinf101Scf01633g09030 Peinf101Scf00395g06054 Peinf101Scf00552g01007 Peinf101Scf01142g10011 Peinf101Scf00170g06004 Peinf101Scf00342g12010 Peinf101Scf01468g06040 Peinf101Scf00889g10004 Peinf101Scf00961g01003 Peinf101Scf00004g01025 Peinf101Scf00254g02009 Peinf101Scf00032g25002 Peinf101Scf00261g07002 Peinf101Scf01889g07046 Peinf101Scf01016g09008 Peinf101Scf00181t05001
Peinf101Scf00650g14042 Peinf101Scf00154g01047 Peinf101Scf01097t01001 Peinf101Scf00889g02007 Peinf101Scf00055g21034 Peinf101Scf01365g00002 Peinf101Scf00872t09001 Peinf101Scf00782g01034 Peinf101Scf02682g00033 Peinf101Scf02687g00047 Peinf101Scf00227g00003 Peinf101Scf00571g08015 Peinf101Scf00766g01015 Peinf101Scf01171g01033 Peinf101Scf00507g04011 Peinf101Scf00526g05015 Peinf101Scf00408g00025 Peinf101Scf05058g00013 Peinf101Scf00782g16003 Peinf101Scf02259g00016 Peinf101Scf00650g28031 Peinf101Scf01063t10001 Peinf101Scf00232g06014 Peinf101Scf00789g03019 Peinf101Scf02093g03024
Peinf101Scf00576g04011 Peinf101Scf01740g06003 Peinf101Scf00019g18020 Peinf101Scf00013g10012 Peinf101Scf00032g08010 Peinf101Scf00100g08015 Peinf101Scf06725g00010 Peinf101Scf01035g03026 Peinf101Scf00753g02022 Peinf101Scf00471g02026 Peinf101Scf01247g00014 Peinf101Scf00055g21038 Peinf101Scf00848g14009 Peinf101Scf01326t07001 Peinf101Scf00076g05002 Peinf101Scf02312g04076 Peinf101Scf05069g00003 Peinf101Scf00141g03004 Peinf101Scf00160g17004 Peinf101Scf00019g01033 Peinf101Scf00635g09015 Peinf101Scf01862g04044 Peinf101Scf01918t00001 Peinf101Scf00652g08004 Peinf101Scf03993g01023
Peinf101Scf00791g05009 Peinf101Scf00172g04018 Peinf101Scf00791g05034 Peinf101Scf00747g02034 Peinf101Scf00650g28037 Peinf101Scf00928g06019 Peinf101Scf00992t00001 Peinf101Scf03482g00017 Peinf101Scf00199g05003 Peinf101Scf00339g05027 Peinf101Scf00782g01005 Peinf101Scf01016g05001 Peinf101Scf00361g09031 Peinf101Scf00575g01023 Peinf101Scf01748g00003 Peinf101Scf01768g00041 Peinf101Scf02357g00017 Peinf101Scf00039g06009 Peinf101Scf00066g02069 Peinf101Scf00879g14024 Peinf101Scf02451g00016 Peinf101Scf01142g10057 Peinf101Scf01018g00010 Peinf101Scf00890g05006 Peinf101Scf00169g01011
Peinf101Scf00607g00012 Peinf101Scf00125g04028 Peinf101Scf00461g06019 Peinf101Scf00947g05005 Peinf101Scf02312g04078 Peinf101Scf05139g00001 Peinf101Scf00782g19032 Peinf101Scf04170g00007 Peinf101Scf16260g00004 Peinf101Scf00226g01009 Peinf101Ctg13421840g00002 Peinf101Scf01538g02009 Peinf101Scf00088g04014 Peinf101Scf00442g00004 Peinf101Scf00217g01012 Peinf101Scf00938g03010 Peinf101Scf01009g04002 Peinf101Scf00167g04013 Peinf101Scf00792g02023 Peinf101Scf00586t06002 Peinf101Scf01468g04006 Peinf101Scf00440g00002 Peinf101Scf04025g00037 Peinf101Scf00434g08014 Peinf101Scf00276g08023
Peinf101Scf01166g03014 Peinf101Scf02339g01035 Peinf101Scf00150g11022 Peinf101Scf00145g24008 Peinf101Scf04250g00009 Peinf101Scf00013g15003 Peinf101Scf00338g08015 Peinf101Scf01997g03034 Peinf101Scf00212g00016 Peinf101Scf00962g02022 Peinf101Scf08340g00011 Peinf101Scf00236g11012 Peinf101Scf05001g00005 Peinf101Scf00284g03028 Peinf101Scf01218g08012 Peinf101Scf00408g15019 Peinf101Scf00650t20001 Peinf101Scf01317g03035 Peinf101Scf00227g07014 Peinf101Scf01642g02021 Peinf101Scf00337g05029 Peinf101Scf03556g00040 Peinf101Scf01556g09004 Peinf101Scf01097g00010 Peinf101Scf00055g03004
Peinf101Scf01632g03036 Peinf101Scf03245g00012 Peinf101Scf00969g06023 Peinf101Scf00719g02025 Peinf101Scf01271g02030 Peinf101Scf02187g01015 Peinf101Scf03038g00067 Peinf101Scf00317g01026 Peinf101Scf00792g00018 Peinf101Scf09216g00001 Peinf101Scf02485g00007 Peinf101Scf01292g07019 Peinf101Scf02481g00047 Peinf101Scf00416g01008 Peinf101Scf00417g01005 Peinf101Scf02485g00005 Peinf101Scf01175g08080 Peinf101Scf01784g02025 Peinf101Scf01123g11013 Peinf101Scf01836g10020 Peinf101Scf00170g06027 Peinf101Scf00262g00020 Peinf101Scf01775g06024 Peinf101Scf00408g08019 Peinf101Scf00317g02033
Peinf101Scf00961g08040 Peinf101Scf00248g01027 Peinf101Scf04355g00013 Peinf101Scf00044g23001 Peinf101Scf00251g12002 Peinf101Scf03364g00001 Peinf101Scf01109g02012 Peinf101Ctg13218672g00001 Peinf101Scf00457g22018 Peinf101Scf00175g09026 Peinf101Scf00562g10025 Peinf101Scf00665g06025 Peinf101Scf00221g14023 Peinf101Scf00300g11006 Peinf101Scf00095g11038 Peinf101Scf02318g11055 Peinf101Scf02740g00003 Peinf101Scf00187g02010 Peinf101Scf00633g05031 Peinf101Scf00076t10001 Peinf101Scf00019g25048 Peinf101Scf00699g00006 Peinf101Scf00395g04029 Peinf101Scf03438g00028 Peinf101Scf01893g00020
Peinf101Scf00782g01044 Peinf101Scf01748g00018 Peinf101Scf00777g01018 Peinf101Scf03674t00001 Peinf101Scf00594g05007 Peinf101Scf00084g09034 Peinf101Scf00416g01014 Peinf101Scf00577g09011 Peinf101Scf01292g02014 Peinf101Scf01553g03023 Peinf101Scf00710g03037 Peinf101Scf03679g00001 Peinf101Scf00444g14020 Peinf101Scf00650g09024 Peinf101Scf01482g11029 Peinf101Scf00439g02028 Peinf101Scf01317g09017 Peinf101Scf02637g00004 Peinf101Scf01725g00031 Peinf101Scf05363g00071 Peinf101Scf01109g00012 Peinf101Scf01214g03016 Peinf101Scf08696g00011 Peinf101Scf01005g01017 Peinf101Scf01794g14006
Peinf101Scf00461g07002 Peinf101Scf01109g07012 Peinf101Scf00984g04021 Peinf101Scf00650g20030 Peinf101Scf00178g13007 Peinf101Scf00578g05031 Peinf101Scf00465g03029 Peinf101Scf00284g00011 Peinf101Scf00137g01017 Peinf101Scf01703g01003 Peinf101Scf02026g02003 Peinf101Scf00267g02032 Peinf101Scf03029g01015 Peinf101Scf00782g12031 Peinf101Scf00889g10033 Peinf101Scf01186g02023 Peinf101Scf00175g14005 Peinf101Scf00562g08012 Peinf101Scf01180g04017 Peinf101Scf00604g01021 Peinf101Scf02792g00019 Peinf101Scf00793g00014 Peinf101Scf08155g00019 Peinf101Scf06406g00004 Peinf101Scf01482g06036
Peinf101Scf02052g00016 Peinf101Scf08978g00018 Peinf101Scf03679g01004 Peinf101Scf00713g08006 Peinf101Scf00906g04014 Peinf101Scf00471g03018 Peinf101Scf01142g06038 Peinf101Scf05741g00003 Peinf101Ctg13630309g00001 Peinf101Scf00416g02001 Peinf101Scf00665g03033 Peinf101Scf03321g00006 Peinf101Scf00782g15018 Peinf101Scf02544g00007 Peinf101Scf00665g05024 Peinf101Scf04769g00002 Peinf101Scf00640g02003 Peinf101Scf01175g04022 Peinf101Scf00260g05011 Peinf101Scf00416g07017 Peinf101Scf01611g06015 Peinf101Scf00594g17024 Peinf101Scf00736g08001 Peinf101Scf00868g03007 Peinf101Scf00421g06008
Peinf101Scf00035t07004 Peinf101Scf00070g00017 Peinf101Scf00889g11011 Peinf101Scf01482g11036 Peinf101Scf02092g02028 Peinf101Scf01267g05021 Peinf101Scf00118g03002 Peinf101Scf00661g05036 Peinf101Scf00639g01014 Peinf101Scf03867g00006 Peinf101Scf02339g00023 Peinf101Scf01668g00006 Peinf101Scf00261g14007 Peinf101Scf02638g00005 Peinf101Scf00255g02026 Peinf101Scf00500g02025 Peinf101Scf04571g00021 Peinf101Scf02161g00019 Peinf101Scf07561g00011 Peinf101Scf00590g20022 Peinf101Scf00631g05014 Peinf101Scf01271g03038 Peinf101Scf00929g00005 Peinf101Scf02689g01021 Peinf101Scf01889g05037
Peinf101Scf00606g10028 Peinf101Scf00336g09015 Peinf101Scf01154g03025 Peinf101Scf00236g03024 Peinf101Scf00777g02031 Peinf101Scf02263g04024 Peinf101Scf00797g12014 Peinf101Scf00672g10011 Peinf101Scf00889g15030 Peinf101Scf02877g00038 Peinf101Scf01035g02026 Peinf101Scf01903g00005 Peinf101Scf00947g07012 Peinf101Scf00125g08025 Peinf101Scf01889g17053 Peinf101Scf00336g00009 Peinf101Scf02665g00021 Peinf101Scf01918g00017 Peinf101Scf01605g01023 Peinf101Scf01032g03031 Peinf101Scf00848g09004 Peinf101Scf00848g05017 Peinf101Scf01389g01006 Peinf101Scf03315g01004 Peinf101Scf01314g00008
Peinf101Scf00789g04005 Peinf101Scf00035g09007 Peinf101Scf00969g02021 Peinf101Scf00231g08012 Peinf101Scf01329g00021 Peinf101Scf00434g02024 Peinf101Scf02744g00016 Peinf101Scf01510g02034 Peinf101Scf00249g03016 Peinf101Scf01529t02001 Peinf101Scf00168g20025 Peinf101Scf01940g00004 Peinf101Scf00974g09001 Peinf101Scf00250g02052 Peinf101Scf01691g03013 Peinf101Scf00559g18001 Peinf101Scf00100g27009 Peinf101Scf00879g14025 Peinf101Scf01115g01029 Peinf101Scf00077g07011 Peinf101Scf00734g05020 Peinf101Scf01633g01001 Peinf101Scf00821g02024 Peinf101Scf01168g00016 Peinf101Scf00664g10024
Peinf101Scf00251g16008 Peinf101Scf01482g03017 Peinf101Scf01178t02002 Peinf101Scf00957g00021 Peinf101Scf01482g00025 Peinf101Scf00175g04022 Peinf101Scf00652g03028 Peinf101Scf00590g27010 Peinf101Scf00763g05004 Peinf101Scf01271g02040 Peinf101Scf00221g11017 Peinf101Scf00289g11005 Peinf101Scf01633g06030 Peinf101Scf04194g00006 Peinf101Scf00889g08033 Peinf101Scf01786g05021 Peinf101Scf01533g05066 Peinf101Scf03747g01023 Peinf101Scf00792g04019 Peinf101Scf02312g04061 Peinf101Scf01997g03038 Peinf101Scf00832g09039 Peinf101Scf00613g02014 Peinf101Scf00317g01023 Peinf101Scf02631g05036
Peinf101Scf00182g02008 Peinf101Scf01482g08019 Peinf101Scf01447g01022 Peinf101Scf00197g01006 Peinf101Scf01009g07007 Peinf101Scf00872g03009 Peinf101Scf00035t29001 Peinf101Scf00454g00007 Peinf101Scf00273g02009 Peinf101Scf00146g14035 Peinf101Scf00864g00010 Peinf101Scf00372g03018 Peinf101Scf03812g00004 Peinf101Scf00622g04006 Peinf101Scf01186g07037 Peinf101Scf00914g07042 Peinf101Scf00261t12003 Peinf101Scf01452g14031 Peinf101Scf01271g07054 Peinf101Scf00962g04037 Peinf101Scf04235g00026 Peinf101Scf00384g04021 Peinf101Scf01294g04007 Peinf101Scf00071g09027 Peinf101Scf02161g00045
Peinf101Scf00292g12003 Peinf101Scf00554g06023 Peinf101Scf00876g06023 Peinf101Scf03029g01025 Peinf101Scf00264g04002 Peinf101Scf00382g07020 Peinf101Scf00765g07004 Peinf101Scf00174g00001 Peinf101Scf00249g13027 Peinf101Scf12366g00002 Peinf101Scf01367g02010 Peinf101Scf02318g06042 Peinf101Scf00039g19004 Peinf101Scf00416t16001 Peinf101Scf01349g06005 Peinf101Scf02161g00046 Peinf101Scf00981t01001 Peinf101Scf01969g04021 Peinf101Scf00650g08021 Peinf101Scf00170g06034 Peinf101Scf05269g00024 Peinf101Scf01166g04027 Peinf101Scf02395g00031 Peinf101Scf01701g03022 Peinf101Scf00122g02024
Peinf101Scf00416g05012 Peinf101Scf01294g00004 Peinf101Scf00056g05007 Peinf101Scf00928t06005 Peinf101Scf00335g12002 Peinf101Scf00872g08024 Peinf101Scf01317g04040 Peinf101Scf02469g00031 Peinf101Scf00190g04016 Peinf101Scf01015g00015 Peinf101Scf00500g17020 Peinf101Scf00969g02029 Peinf101Scf03815g00044 Peinf101Scf02235g06008 Peinf101Scf01633g01033 Peinf101Scf00872g05016 Peinf101Scf02339g01029 Peinf101Scf00959g11006 Peinf101Scf01035g04004 Peinf101Scf00734g00019 Peinf101Scf01671g03004 Peinf101Scf02180g00005 Peinf101Scf00265g01033 Peinf101Scf01294g02002 Peinf101Scf00530g04007
Peinf101Scf00928g06036 Peinf101Scf00056g12020 Peinf101Scf01026g12003 Peinf101Scf00722g00007 Peinf101Scf02481g00066 Peinf101Scf00457g29005 Peinf101Scf04562g00024 Peinf101Scf02602g02001 Peinf101Scf01724g05020 Peinf101Scf00138g02014 Peinf101Scf00347g12003 Peinf101Scf01553g00013 Peinf101Scf00504g15019 Peinf101Scf00811g00047 Peinf101Scf01210g02012 Peinf101Scf01016g06029 Peinf101Scf00132g02014 Peinf101Scf06534g00010 Peinf101Scf02339g09004 Peinf101Scf00249g07002 Peinf101Scf00655g04006 Peinf101Scf04399g01002 Peinf101Scf02918g01042 Peinf101Scf00736g29023 Peinf101Scf00318g16026
Peinf101Scf00221g15013 Peinf101Scf00423g16002 Peinf101Scf01482g06040 Peinf101Scf01230g02044 Peinf101Scf00872g04001 Peinf101Scf10568g00011 Peinf101Scf00914g06023 Peinf101Ctg13613356g00003 Peinf101Scf00363g00022 Peinf101Scf01317g08013 Peinf101Scf00579g00016 Peinf101Scf01356g00032 Peinf101Scf01499g00019 Peinf101Scf09831g00006 Peinf101Scf00652g03030 Peinf101Scf00244g06019 Peinf101Scf00149g04010 Peinf101Scf00172g07003 Peinf101Scf00036g11007 Peinf101Scf00890g07010 Peinf101Scf00032g21006 Peinf101Scf00852t02001 Peinf101Scf00331g05013 Peinf101Scf01102g00004 Peinf101Scf00086g01009
Peinf101Scf01050t05003 Peinf101Scf00540g01009 Peinf101Scf00256g09002 Peinf101Scf00416g02002 Peinf101Scf02108g00002 Peinf101Scf01458g00033 Peinf101Scf00452g10021 Peinf101Scf00974g21012 Peinf101Scf02512g00018 Peinf101Scf00889g05005 Peinf101Scf02685g03048 Peinf101Scf01050g00003 Peinf101Scf01862g03024 Peinf101Scf05888g00050 Peinf101Scf00575g07031 Peinf101Scf00382g15015 Peinf101Scf00116g06019 Peinf101Scf00229g12029 Peinf101Scf00906g00002 Peinf101Scf01270g00003 Peinf101Scf00634g09002 Peinf101Scf00255g06077 Peinf101Scf03445g00004 Peinf101Scf00301g04020 Peinf101Scf16472g00004
Peinf101Scf04380g00044 Peinf101Scf00332g01017 Peinf101Scf02251g03034 Peinf101Scf00594g16002 Peinf101Scf05577g00005 Peinf101Scf04890g00019 Peinf101Scf00791g10028 Peinf101Scf01844g07017 Peinf101Scf01659g00022 Peinf101Scf01775g02040 Peinf101Scf00713g13018 Peinf101Scf00085g21002 Peinf101Scf00663g00002 Peinf101Scf06119g00002 Peinf101Scf00679g00016 Peinf101Scf00413g02017 Peinf101Scf00239g00021 Peinf101Scf02974g04002 Peinf101Scf00540g06024 Peinf101Scf00889g07028 Peinf101Scf01822g04004 Peinf101Scf00796g03006 Peinf101Scf01482g06029 Peinf101Scf00224g09013 Peinf101Scf00889g07036
Peinf101Scf01889g07041 Peinf101Scf00056g11018 Peinf101Scf00499g00024 Peinf101Scf00872g10029 Peinf101Scf00791g06001 Peinf101Ctg12935083g00002 Peinf101Scf02757g01044 Peinf101Scf00070g13002 Peinf101Scf00244g13023 Peinf101Scf01462g01022 Peinf101Scf01633g00017 Peinf101Scf00835g11046 Peinf101Scf00262g05019 Peinf101Scf00889g13044 Peinf101Scf01633g07001 Peinf101Scf00755g00010 Peinf101Ctg13524478g00002 Peinf101Scf01349g09017 Peinf101Scf00901g02003 Peinf101Scf01016g00016 Peinf101Scf01154g01010 Peinf101Scf00793g02011 Peinf101Scf00567g04039 Peinf101Scf00373g19015 Peinf101Scf01063g04021
Peinf101Scf01429g00009 Peinf101Scf00500t20001 Peinf101Scf00471g10025 Peinf101Scf01166g03003 Peinf101Scf02026g02026 Peinf101Scf01945g03022 Peinf101Scf01632g07007 Peinf101Scf00300g14001 Peinf101Scf01214g03017 Peinf101Scf00501g02003 Peinf101Scf00506g21008 Peinf101Scf00857g02022 Peinf101Scf01380g08046 Peinf101Scf01784g00006 Peinf101Scf02768g00025 Peinf101Scf02698g01013 Peinf101Scf00634g07008 Peinf101Scf00522g03018 Peinf101Scf00889g09017 Peinf101Scf00959g07010 Peinf101Scf00413g03007 Peinf101Scf03315g01010 Peinf101Scf00015t07001 Peinf101Scf02093g04013 Peinf101Scf00576g06029
Peinf101Scf00848g05003 Peinf101Scf01369g02025 Peinf101Scf00962g03028 Peinf101Scf01857g02017 Peinf101Scf02361g01009 Peinf101Scf00576g04012 Peinf101Scf01349g01007 Peinf101Scf01393g06002 Peinf101Scf00606g01021 Peinf101Scf00056g10012 Peinf101Scf00381g16016 Peinf101Scf01945g03020 Peinf101Scf00335g14026 Peinf101Scf00889g19029 Peinf101Scf00914g02003 Peinf101Scf00250g01023 Peinf101Scf01568g05011 Peinf101Scf02312g01041 Peinf101Scf00265g01035 Peinf101Scf00055g02035 Peinf101Scf01468g05019 Peinf101Scf00032g08009 Peinf101Scf01553g03013 Peinf101Scf07361g00023 Peinf101Scf02756g00029
Peinf101Scf01502g02005 Peinf101Scf00038g00007 Peinf101Scf02382g08047 Peinf101Scf00753g14006 Peinf101Scf02108g00010 Peinf101Scf00962g03023 Peinf101Scf02279g03028 Peinf101Scf01495g00025 Peinf101Scf00480g09001 Peinf101Scf03171g01031 Peinf101Scf00650g23042 Peinf101Scf00457g16002 Peinf101Scf01164g05020 Peinf101Scf00336g19017 Peinf101Scf00732g01016 Peinf101Scf01858g00011 Peinf101Scf00962g18032 Peinf101Scf00055g10012 Peinf101Scf00578g05029 Peinf101Scf01889g09044 Peinf101Scf00151g04008 Peinf101Scf01130g00012 Peinf101Scf01234g06011 Peinf101Scf01533g05071 Peinf101Scf00438g01006
Peinf101Scf03643g00028 Peinf101Scf00035g04010 Peinf101Ctg13600770g00004 Peinf101Scf01563g01010 Peinf101Scf00951g22001 Peinf101Scf00586g11024 Peinf101Scf04719g00011 Peinf101Scf02382g08034 Peinf101Scf00236g09003 Peinf101Scf00239g13013 Peinf101Scf00175g07025 Peinf101Scf00443g07004 Peinf101Scf02279g03025 Peinf101Scf02361g01044 Peinf101Scf00655g12001 Peinf101Scf00974g14016 Peinf101Scf00293g05004 Peinf101Scf05888g00046 Peinf101Scf02685g01034 Peinf101Scf00256g02024 Peinf101Scf06717g00002
